Carbohydrate-active enzymes of one genome, by CAZy family (locus or protein name [GenBank protein]).
Glycoside Hydrolases (GH) in 53 proteins; GlycosylTransferases (GT) in 60 proteins; Polysaccharide Lyases (PL) in 3 proteins; Carbohydrate Esterases (CE) in 3 proteins; Carbohydrate-Binding Modules (CBM) in 6 proteins

GH1 (1): G6L16_015905 [WIE39731.1]
GH2 (2): G6L16_011240 [WIE37404.1]; G6L16_005745 [WIE39010.1]
GH3 (1): G6L16_006565 (NagZ) [WIE39163.1]
GH4 (2): G6L16_014985 [WIE39553.1]; G6L16_015010 [WIE39558.1]
GH8 (1): G6L16_021210 [WIE40718.1]
GH10 (1): G6L16_010105 (UppI) [WIE37191.1]
GH13 (3): G6L16_009770 [WIE37130.1]; G6L16_018455 (AmyA) [WIE40200.1]; G6L16_001370 [WIE38189.1]
GH15 (1): G6L16_022855 [WIE41031.1]
GH16 (2): G6L16_017720 [WIE40065.1]; G6L16_019980 [WIE40482.1]
GH19 (2): G6L16_009020 [WIE36995.1]; G6L16_003075 [WIE38512.1]
GH20 (1): G6L16_011345 [WIE37424.1]
GH23 (4): G6L16_008440 [WIE36882.1]; G6L16_003425 [WIE38574.1]; G6L16_022495 [WIE41255.1]; G6L16_008415 [WIE36878.1]
GH24 (1): G6L16_021480 [WIE40772.1]
GH25 (2): G6L16_008455 [WIE36885.1]; G6L16_013615 [WIE37852.1]
GH26 (1): G6L16_021185 [WIE40714.1]
GH28 (2): G6L16_022255 [WIE40920.1]; G6L16_015535 [WIE39658.1]
GH31 (1): G6L16_021495 [WIE40775.1]
GH32 (2): G6L16_026265 [WIE41396.1]; G6L16_003025 [WIE38504.1]
GH33 (1): G6L16_018830 [WIE40270.1]
GH51 (1): G6L16_022420 [WIE40953.1]
GH91 (2): G6L16_026275 [WIE41398.1]; G6L16_026270 [WIE41397.1]
GH102 (1): G6L16_012555 [WIE37658.1]
GH103 (4): G6L16_012945 [WIE37726.1]; G6L16_010710 [WIE37307.1]; G6L16_008460 [WIE36886.1]; G6L16_019130 [WIE40324.1]
GH105 (2): G6L16_022260 [WIE40921.1]; G6L16_015530 [WIE39657.1]
GH140 (1): G6L16_023020 [WIE41064.1]
GH144 (1): G6L16_005520 (fragment) [WIE38968.1]
GH154 (1): G6L16_022400 [WIE40949.1]
GHnc (5): G6L16_027640 [WIE42097.1]; G6L16_022930 [WIE41046.1]; G6L16_001260 [WIE38167.1]; G6L16_020040 [WIE40493.1]; G6L16_010500 [WIE37268.1]
GT1 (2): G6L16_011325 [WIE37420.1]; G6L16_011315 [WIE37418.1]
GT2 (17): G6L16_021175 [WIE40712.1]; G6L16_017695 [WIE40060.1]; G6L16_010110 (UppH) [WIE37192.1]; G6L16_021200 (BcsA) [WIE40717.1]; G6L16_015365 [WIE39626.1]; G6L16_017705 [WIE40062.1]; G6L16_014420 [WIE39453.1]; G6L16_023620 [WIE41172.1]; G6L16_017730 [WIE40067.1]; G6L16_017740 [WIE40069.1]; G6L16_014515 [WIE39466.1]; G6L16_014555 [WIE39473.1]; G6L16_000555 [WIE38036.1]; G6L16_010115 (UppJ) [WIE37193.1]; G6L16_009410 [WIE39323.1]; G6L16_023000 [WIE41060.1]; G6L16_017735 [WIE40068.1]
GT2+GT4 (1): G6L16_015375 [WIE39628.1]
GT4 (15): G6L16_011280 [WIE37412.1]; G6L16_009240 [WIE37036.1]; G6L16_023050 [WIE41070.1]; G6L16_001675 [WIE38245.1]; G6L16_020045 [WIE40494.1]; G6L16_023055 [WIE41071.1]; G6L16_020010 [WIE40488.1]; G6L16_020005 [WIE40487.1]; G6L16_023015 [WIE41063.1]; G6L16_021575 [WIE40790.1]; G6L16_004435 (UppD) [WIE38765.1]; G6L16_020000 [WIE40486.1]; G6L16_023045 [WIE41069.1]; G6L16_009780 [WIE37131.1]; G6L16_011320 [WIE37419.1]
GT5 (1): G6L16_017620 (GlgA) [WIE40046.1]
GT19 (1): G6L16_005150 (LpxB) [WIE38896.1]
GT21 (1): G6L16_007055 [WIE39251.1]
GT25 (2): G6L16_007020 [WIE39244.1]; G6L16_008155 [WIE36829.1]
GT26 (1): G6L16_010125 (UppL) [WIE37195.1]
GT28 (1): G6L16_008335 (MurG) [WIE36863.1]
GT30 (1): G6L16_001850 (WaaA) [WIE38280.1]
GT32+GT2 (1): G6L16_014450 [WIE39457.1]
GT35 (1): G6L16_017605 [WIE40043.1]
GT51 (5): G6L16_019570 (PbpC) [WIE40405.1]; G6L16_011955 (MtgA) [WIE37544.1]; G6L16_002985 [WIE38497.1]; G6L16_013005 [WIE37737.1]; G6L16_004920 [WIE38855.1]
GT84+GH189+GH94 (1): G6L16_012000 [WIE37553.1]
GT119 (1): G6L16_008340 (FtsW) [WIE36864.1]
GT121 (1): G6L16_000570 (UppY) [WIE38038.1]
GTnc (5): G6L16_001335 (fragment) [WIE38182.1]; G6L16_001980 [WIE38304.1]; G6L16_014520 [WIE39467.1]; G6L16_017725 [WIE40066.1]; G6L16_020060 [WIE40497.1]
PL5 (2): G6L16_023635 [WIE41175.1]; G6L16_023665 [WIE41181.1]
PL15 (1): G6L16_023095 [WIE41079.1]
CE4 (1): G6L16_009925 (PuuE) [WIE37158.1]
CE9 (1): G6L16_011400 (NagA) [WIE37435.1]
CE11 (1): G6L16_008290 (LpxC) [WIE36856.1]
CBM48+GH13 (2): G6L16_017630 (GlgX) [WIE40048.1]; G6L16_017610 (GlgB) [WIE40044.1]
CBM50 (3): G6L16_003630 [WIE38615.1]; G6L16_012690 (LysM) [WIE37684.1]; G6L16_019170 [WIE40331.1]
CBM50+CBM50 (1): G6L16_006520 [WIE39297.1]

Name of this entry: Agrobacterium fabacearum AF1/95.